# ABC transporters - Roseitalea porphyridii
KEGG pathway rpod02010
Organism: Roseitalea porphyridii (Prokaryotes > Bacteria > Alphaproteobacteria > Roseitalea)
The steps and any description are KEGG's general ones. This genome's genes are matched to them by orthology.
Class: Environmental Information Processing > Membrane transport

[Interactions and regulation (reference wiring, genes placed by orthology)]
  Orthophosphate is linked to the complex of E0E05_01990 [pstB] + pstA + pstC + E0E05_02005 [pstS] (relation type not given).
  Tungstate is linked to the complex of E0E05_12670 [tupB] + E0E05_12665 [tupA] (relation type not given).
  Orthophosphoric monoester is linked to the complex of phnC + phnE + phnD/E0E05_03250 [phnD] (relation type not given).
  Thiamine is linked to the complex of E0E05_00415 [thiQ] + E0E05_00420 [thiP] + E0E05_00425 [thiB] (relation type not given).
  Fe3+ is linked to the complex of E0E05_10560 [afuC] + E0E05_12255 [afuB] + E0E05_12250 [afuA] (relation type not given).
  L-Amino acid is linked to the complex of E0E05_10195 [aapP] + E0E05_10200 [aapM] + E0E05_10205 [aapQ] + E0E05_10210 [aapJ] (relation type not given).
  Lipoprotein is linked to the complex of E0E05_07335 [lolD] + E0E05_07330 [lolC_E_F] (relation type not given).
  Putrescine is linked to the complex of E0E05_02435 [potI] + E0E05_02445 [potG] + E0E05_02450 [potF] + E0E05_02440 [potH] (relation type not given).
  Lipopolysaccharide is linked to the complex of lptB + lptG + lptF (relation type not given).
  Heme is linked to the complex of ccmA + ccmB + E0E05_16835 [ccmC] (relation type not given).
  Maltose/Maltodextrin is linked to ugpC group (ugpC, E0E05_05980 [malK], E0E05_07820 [malK], E0E05_09920 [msmX], E0E05_10820 [msmX], E0E05_10825 [msmX]) (relation type not given).
  Betaine/Choline/L-Proline is linked to the complex of choV/E0E05_16870 [proV] + choW/E0E05_16865 [proW] + E0E05_13195 [proX]/E0E05_16860 [proX]/E0E05_16030 [proX] (relation type not given).
  Galactose oligosaccharide/Cyclomaltodextrin/Maltodextrin is linked to ugpC group (relation type not given).
  L-Valine/L-Leucine/L-Isoleucine is linked to the complex of E0E05_00115 [livF] group (E0E05_00115 [livF], E0E05_14185 [livF], E0E05_06025 [livF], E0E05_02565 [livF]) + E0E05_00095 [livG] group (E0E05_00095 [livG], E0E05_06030 [livG], E0E05_14190 [livG], E0E05_02570 [livG]) + E0E05_00105 [livM]/E0E05_06015 [livM]/E0E05_02555 [livM] + E0E05_00100 [livH] group (E0E05_00100 [livH], E0E05_06020 [livH], E0E05_02560 [livH], E0E05_14200 [livH]) + E0E05_00110 [livK] group (E0E05_00110 [livK], E0E05_02535 [livK], E0E05_06035 [livK], E0E05_10325 [livK], E0E05_14205 [livK]) (relation type not given).
  Melibiose/Raffinose/Isomaltotriose is linked to E0E05_09920 [msmX] group (ugpC, E0E05_09920 [msmX], E0E05_10820 [msmX], E0E05_10825 [msmX]) (relation type not given).
  Mannitol/D-Sorbitol is linked to ugpC group (relation type not given).
  Sucrose/Maltose/alpha,alpha-Trehalose is linked to the complex of E0E05_03600 [aglE] + E0E05_09920 [msmX] group + E0E05_03610 [aglG] + E0E05_03605 [aglF] (relation type not given).
  Digalacturonate is linked to the complex of E0E05_11540 [aguG] + E0E05_11545 [aguF] + E0E05_11550 [aguE] (relation type not given).
  Oligopeptide is linked to the complex of E0E05_04430 [oppF] + E0E05_04425 [oppD] + E0E05_04420 [oppC] + E0E05_04415 [oppB] + E0E05_04410 [oppA] (relation type not given).
  alpha,alpha-Trehalose/Maltose is linked to the complex of ugpC/E0E05_05980 [malK]/E0E05_07820 [malK] + E0E05_05975 [thuG] + E0E05_05970 [thuF] + E0E05_05965 [thuE] (relation type not given).
  Cellobiose is linked to E0E05_09920 [msmX] group (relation type not given).
  alpha-1,5-L-Arabinobiose/alpha-1,5-L-Arabinotriose/alpha-1,5-L-Arabinotetraose is linked to E0E05_09920 [msmX] group (relation type not given).
  Chitobiose is linked to E0E05_09920 [msmX] group (relation type not given).
  Phospholipid is linked to the complex of E0E05_10700 [mlaF] + E0E05_10705 [mlaE] + E0E05_10695 [mlaD] (relation type not given).
  D-Glucose/D-Mannose is linked to E0E05_09920 [msmX] group (relation type not given).
  Adenosine/Inosine/Uridine is linked to the complex of E0E05_01125 [bmpA] group (E0E05_01125 [bmpA], E0E05_11435 [bmpA], E0E05_15400 [bmpA], E0E05_09215 [bmpA]) + E0E05_11420 [nupC] group (E0E05_11420 [nupC], E0E05_15415 [nupC], E0E05_09220 [nupC], E0E05_01680 [nupC]) + E0E05_15405 [nupA] group (E0E05_15405 [nupA], E0E05_01695 [nupA], E0E05_09230 [nupA], E0E05_11430 [nupA]) + E0E05_11425 [nupB] group (E0E05_11425 [nupB], E0E05_01685 [nupB], E0E05_09225 [nupB], E0E05_15410 [nupB]) (relation type not given).
  Zinc cation is linked to the complex of E0E05_11500 [znuC] + E0E05_11495 [znuB] + E0E05_11505 [znuA] (relation type not given).
  Zinc cation/Manganese/Fe2+ is linked to the complex of E0E05_06110 [troB] + E0E05_06100 [troD] + E0E05_06105 [troC] + E0E05_06115 [troA] (relation type not given).
  D-Xylose is linked to the complex of E0E05_11665 [xylG] + E0E05_11670 [xylH] + xylF (relation type not given).
  AI-2/D-Ribose/D-Xylose is linked to the complex of E0E05_15870 [rbsA]/E0E05_16285 [rbsA] + E0E05_16295 [rbsC]/E0E05_15875 [rbsC]/E0E05_15880 [rbsC] + E0E05_16290 [rbsB]/E0E05_15890 [rbsB] (relation type not given).
  Biotin is linked to E0E05_00255 [bioY]/E0E05_05170 [bioY] (relation type not given).
  Biotin is linked to E0E05_00255 [bioY]/E0E05_05170 [bioY] (relation type not given).
  sn-Glycerol 3-phosphate is linked to the complex of ugpC + ugpE + E0E05_17245 [ugpA] + E0E05_17250 [ugpB] (relation type not given).

[Genes]
  E0E05_12665: sulfate transporter [K05772]
  E0E05_12670: ABC transporter permease subunit [K05773]
  E0E05_12250: Fe(3+) ABC transporter substrate-binding protein [K02012]
  E0E05_12255: iron ABC transporter permease [K02011]
  E0E05_10560: ABC transporter ATP-binding protein [K02010; EC 7.2.2.7]
  E0E05_00425: thiamine ABC transporter substrate binding subunit [K02064]
  E0E05_00420: ABC transporter permease subunit [K02063]
  E0E05_00415: ATP-binding cassette domain-containing protein [K02062; EC 7.6.2.15]
  E0E05_02450: polyamine ABC transporter substrate-binding protein [K11073]
  E0E05_02435: ABC transporter permease [K11074]
  E0E05_02440: ABC transporter permease subunit [K11075]
  E0E05_02445: ABC transporter ATP-binding protein [K11076; EC 7.6.2.16]
  E0E05_13195: ABC transporter substrate-binding protein [K02002]
  E0E05_16860: ABC transporter substrate-binding protein [K02002]
  E0E05_16030: choline ABC transporter substrate-binding protein [K02002]
  E0E05_16865: ABC transporter permease subunit [K02001]
  choW (E0E05_16035): choline ABC transporter permease subunit [K02001]
  E0E05_16870: ATP-binding cassette domain-containing protein [K02000; EC 7.6.2.9]
  choV (E0E05_16040): choline ABC transporter ATP-binding protein [K02000; EC 7.6.2.9]
  ugpC (E0E05_00025): sn-glycerol-3-phosphate ABC transporter ATP-binding protein UgpC [K10111; EC 7.5.2.-]
  E0E05_05980: ABC transporter ATP-binding protein [K10111; EC 7.5.2.-]
  E0E05_07820: ABC transporter ATP-binding protein [K10111; EC 7.5.2.-]
  ugpC (E0E05_11530): sn-glycerol-3-phosphate ABC transporter ATP-binding protein UgpC [K10111; EC 7.5.2.-]
  ugpC (E0E05_02985): sn-glycerol-3-phosphate ABC transporter ATP-binding protein UgpC [K10111; EC 7.5.2.-]
  ugpC (E0E05_09020): sn-glycerol-3-phosphate ABC transporter ATP-binding protein UgpC [K10112; EC 7.5.2.-]
  ugpC (E0E05_16255): sn-glycerol-3-phosphate ABC transporter ATP-binding protein UgpC [K10112; EC 7.5.2.-]
  ugpC (E0E05_11315): sn-glycerol-3-phosphate ABC transporter ATP-binding protein UgpC [K10112; EC 7.5.2.-]
  E0E05_09920: ABC transporter ATP-binding protein [K10112; EC 7.5.2.-]
  E0E05_10820: ABC transporter ATP-binding protein [K10112; EC 7.5.2.-]
  E0E05_10825: ABC transporter ATP-binding protein [K10112; EC 7.5.2.-]
  E0E05_03600: carbohydrate ABC transporter substrate-binding protein [K10232]
  E0E05_03605: sugar ABC transporter permease [K10233]
  E0E05_03610: carbohydrate ABC transporter permease [K10234]
  ugpC (E0E05_03620): sn-glycerol-3-phosphate ABC transporter ATP-binding protein UgpC [K10235]
  E0E05_11550: carbohydrate ABC transporter substrate-binding protein [K17241]
  E0E05_11545: sugar ABC transporter permease [K17242]
  E0E05_11540: carbohydrate ABC transporter permease [K17243]
  E0E05_05965: ABC transporter substrate-binding protein [K10236]
  E0E05_05970: sugar ABC transporter permease [K10237]
  E0E05_05975: carbohydrate ABC transporter permease [K10238]
  E0E05_16125: sugar ABC transporter substrate-binding protein [K23545]
  E0E05_16135: ABC transporter permease [K23546]
  E0E05_16130: sugar ABC transporter ATP-binding protein [K23547]
  E0E05_10695: MCE family protein [K02067]
  E0E05_10705: MlaE family lipid ABC transporter permease subunit [K02066]
  E0E05_10700: ABC transporter ATP-binding protein [K02065]
  E0E05_01125: BMP family ABC transporter substrate-binding protein [K07335]
  E0E05_11435: BMP family ABC transporter substrate-binding protein [K07335]
  E0E05_15400: BMP family ABC transporter substrate-binding protein [K07335]
  E0E05_09215: BMP family ABC transporter substrate-binding protein [K07335]
  E0E05_11425: ABC transporter permease [K23535]
  E0E05_01685: ABC transporter permease [K23535]
  E0E05_09225: ABC transporter permease [K23535]
  E0E05_15410: ABC transporter permease [K23535]
  E0E05_11420: ABC transporter permease [K23536]
  E0E05_15415: ABC transporter permease [K23536]
  E0E05_09220: ABC transporter permease [K23536]
  E0E05_01680: ABC transporter permease [K23536]
  E0E05_15405: ABC transporter ATP-binding protein [K23537]
  E0E05_01695: ABC transporter ATP-binding protein [K23537]
  E0E05_09230: ABC transporter ATP-binding protein [K23537]
  E0E05_11430: ABC transporter ATP-binding protein [K23537]
  E0E05_16290: LacI family transcriptional regulator [K10439]
  E0E05_15890: sugar transporter [K10439]
  E0E05_16295: ABC transporter permease [K10440]
  E0E05_15875: ABC transporter permease [K10440]
  E0E05_15880: ABC transporter permease [K10440]
  E0E05_15870: sugar ABC transporter ATP-binding protein [K10441; EC 7.5.2.7]
  E0E05_16285: sugar ABC transporter ATP-binding protein [K10441; EC 7.5.2.7]
  E0E05_16275: D-ribose pyranase [K06726; EC 5.4.99.62]
  xylF (E0E05_11675): D-xylose ABC transporter substrate-binding protein [K10543]
  E0E05_11670: sugar ABC transporter permease [K10544]
  E0E05_11665: sugar ABC transporter ATP-binding protein [K10545; EC 7.5.2.10]
  E0E05_17250: extracellular solute-binding protein [K05813]
  E0E05_17245: ABC transporter permease subunit [K05814]
  ugpE (E0E05_17240): sn-glycerol-3-phosphate ABC transporter permease UgpE [K05815]
  ugpC (E0E05_17235): sn-glycerol-3-phosphate ABC transporter ATP-binding protein UgpC [K05816; EC 7.6.2.10]
  E0E05_02005: phosphonate ABC transporter substrate-binding protein [K02040]
  pstC (E0E05_02000): phosphate ABC transporter permease subunit PstC [K02037]
  pstA (E0E05_01995): phosphate ABC transporter permease PstA [K02038]
  E0E05_01990: phosphate ABC transporter ATP-binding protein [K02036; EC 7.3.2.1]
  phnD (E0E05_17265): phosphonate ABC transporter substrate-binding protein [K02044]
  E0E05_03250: hypothetical protein [K02044]
  phnE (E0E05_17255): phosphonate ABC transporter, permease protein PhnE [K02042]
  phnE (E0E05_17260): phosphonate ABC transporter, permease protein PhnE [K02042]
  phnC (E0E05_17270): phosphonate ABC transporter ATP-binding protein [K02041; EC 7.3.2.2]
  E0E05_10210: amino acid ABC transporter substrate-binding protein [K09969]
  E0E05_10205: amino acid ABC transporter permease [K09970]
  E0E05_10200: amino acid ABC transporter permease [K09971]
  E0E05_10195: amino acid ABC transporter ATP-binding protein [K09972; EC 7.4.2.1]
  E0E05_00110: amino acid ABC transporter substrate-binding protein [K01999]
  E0E05_02535: branched-chain amino acid ABC transporter substrate-binding protein [K01999]
  E0E05_06035: ABC transporter substrate-binding protein [K01999]
  E0E05_10325: amino acid ABC transporter substrate-binding protein [K01999]
  E0E05_14205: ABC transporter substrate-binding protein [K01999]
  E0E05_00100: branched-chain amino acid ABC transporter permease [K01997]
  E0E05_06020: branched-chain amino acid ABC transporter permease [K01997]
  E0E05_02560: branched-chain amino acid ABC transporter permease [K01997]
  E0E05_14200: branched-chain amino acid ABC transporter permease [K01997]
  E0E05_00105: branched-chain amino acid ABC transporter permease [K01998]
  E0E05_06015: branched-chain amino acid ABC transporter permease [K01998]
  E0E05_02555: branched-chain amino acid ABC transporter permease [K01998]
  E0E05_00095: ABC transporter ATP-binding protein [K01995]
  E0E05_06030: ABC transporter ATP-binding protein [K01995]
  E0E05_14190: ABC transporter ATP-binding protein [K01995]
  E0E05_02570: ABC transporter ATP-binding protein [K01995]
  E0E05_00115: ABC transporter ATP-binding protein [K01996]
  E0E05_14185: ABC transporter ATP-binding protein [K01996]
  E0E05_06025: ABC transporter ATP-binding protein [K01996]
  E0E05_02565: ABC transporter ATP-binding protein [K01996]
  E0E05_04410: peptide ABC transporter substrate-binding protein [K15580]
  E0E05_04415: ABC transporter permease subunit [K15581]
  E0E05_04420: ABC transporter permease subunit [K15582]
  E0E05_04425: ABC transporter ATP-binding protein [K15583]
  E0E05_04430: ATP-binding cassette domain-containing protein [K10823]
  E0E05_03365: ABC transporter substrate-binding protein [K13893]
  E0E05_03370: ABC transporter substrate-binding protein [K13893]
  E0E05_03360: microcin C ABC transporter permease YejB [K13894]
  E0E05_03355: ABC transporter permease [K13895]
  E0E05_03340: ABC transporter ATP-binding protein [K13896]
  E0E05_11505: zinc ABC transporter substrate-binding protein [K09815]
  E0E05_11495: hypothetical protein [K09816]
  E0E05_11500: metal ABC transporter ATP-binding protein [K09817; EC 7.2.2.20]
  E0E05_06115: manganese transporter [K11707]
  E0E05_06105: metal ABC transporter permease [K11708]
  E0E05_06100: metal ABC transporter permease [K11709]
  E0E05_06110: metal ABC transporter ATP-binding protein [K11710; EC 7.2.2.5]
  E0E05_00255: biotin transporter BioY [K03523]
  E0E05_05170: biotin transporter BioY [K03523]
  E0E05_07330: lipoprotein-releasing ABC transporter permease subunit [K09808]
  E0E05_07335: ABC transporter ATP-binding protein [K09810; EC 7.6.2.-]
  ccmD (E0E05_16840): heme exporter protein CcmD [K02196]
  E0E05_16835: heme ABC transporter permease [K02195]
  ccmB (E0E05_16815): heme exporter protein CcmB [K02194]
  ccmA (E0E05_16810): heme ABC exporter ATP-binding protein CcmA [K02193; EC 7.6.2.5]
  lptF (E0E05_06580): LPS export ABC transporter permease LptF [K07091]
  lptG (E0E05_06575): LPS export ABC transporter permease LptG [K11720]
  lptB (E0E05_02965): LPS export ABC transporter ATP-binding protein [K06861; EC 7.5.2.5]
  E0E05_00615: ABC transporter permease [K09811]
  ftsE (E0E05_00620): cell division ATP-binding protein FtsE [K09812]
  E0E05_01300: ABC transporter ATP-binding protein [K11085; EC 7.5.2.6]
  E0E05_06395: ABC transporter ATP-binding protein/permease [K24821]
  E0E05_13815: ABC transporter ATP-binding protein [K18893]
  E0E05_13830: ABC transporter ATP-binding protein [K18893]
